Pyrimidine salvage in Phocaeicola salanitronis DSM 18170

Genome GCF_000190575.1 (Bacteroidota); 6 of 11 orthologous groups present.

- Cdd, Cytidine deaminase (COG0295; EC 3.5.4.5): BACSA_RS00875 (WP_013616244.1, 158 aa)
  (1) cytidine + H2O + H(+) = uridine + NH4(+). (2) 2'-deoxycytidine + H2O + H(+) = 2'-deoxyuridine + NH4(+)
- Upp, Uracil phosphoribosyltransferase (COG0035; EC 2.4.2.9): BACSA_RS12540 (WP_013618460.1, 217 aa)
  UMP + diphosphate = 5-phospho-alpha-D-ribose 1-diphosphate + uracil
- Udk, Uridine kinase (COG0572; EC 2.7.1.48): BACSA_RS06880 (WP_013617380.1, 203 aa), BACSA_RS09355 (WP_174490728.1, 557 aa)
  (1) uridine + ATP = UMP + ADP + H(+). (2) cytidine + ATP = CMP + ADP + H(+)
- NrdA, Ribonucleotide reductase alpha subunit (COG0209; EC 1.17.4.1): BACSA_RS00550 (WP_041584138.1, 847 aa)
  a 2'-deoxyribonucleoside 5'-diphosphate + [thioredoxin]-disulfide + H2O = a ribonucleoside 5'-diphosphate + [thioredoxin]-dithiol
- Tdk, Thymidine kinase (COG1435; EC 2.7.1.21): BACSA_RS15670 (WP_013619006.1, 201 aa)
  thymidine + ATP = dTMP + ADP + H(+)
- Udp, Uridine phosphorylase (COG2820; EC 2.4.2.3): BACSA_RS02700 (WP_013616587.1, 294 aa)
  uridine + phosphate = alpha-D-ribose 1-phosphate + uracil
Not found in this genome: SsnA (COG0402), PyrR (COG2065), DeoA (COG0213), NrdB (COG0208), URH1 (COG1957)
